# Pyruvate metabolism - Sphingosinithalassobacter sp. LHW66-3
KEGG pathway splw00620
Organism: Sphingosinithalassobacter sp. LHW66-3 (Prokaryotes > Bacteria > Alphaproteobacteria > Sphingosinithalassobacter)
Derived from the reference map by orthology, which does not show that the pathway is active here.
Only part of this genome's gene assignments is listed here.
Class: Metabolism > Carbohydrate metabolism

[Reactions]
  Enzyme N6-(dihydrolipoyl)lysine <=> Enzyme N6-(lipoyl)lysine. Enzyme N6-(dihydrolipoyl)lysine + NAD+ <=> Enzyme N6-(lipoyl)lysine + NADH + H+ (R07618, EC 1.8.1.4). Catalysed by dihydrolipoyl dehydrogenase: lpdA (ACQ450_06570), lpdA (ACQ450_12545).
  Pyruvate <=> Phosphoenolpyruvate. ATP + Pyruvate + Orthophosphate <=> AMP + Phosphoenolpyruvate + Diphosphate (R00206, EC 2.7.9.1). Catalysed by pyruvate, orthophosphate dikinase: ppdK (ACQ450_14400).
  Phosphoenolpyruvate => Pyruvate. ATP + Pyruvate <=> ADP + Phosphoenolpyruvate (R00200, EC 2.7.1.40). Catalysed by pyruvate kinase: pyk (ACQ450_08200).
  Acetate <=> Acetyl adenylate. ATP + Acetate <=> Diphosphate + Acetyl adenylate (R00316, EC 6.2.1.1). Catalysed by acetyl-CoA synthetase: acs (ACQ450_12705).
  Acetyl adenylate <=> Acetyl-CoA. Acetyl adenylate + CoA <=> AMP + Acetyl-CoA (R00236, EC 6.2.1.1). Catalysed by acetyl-CoA synthetase: acs.
  Acetyl-CoA => Malonyl-CoA. ATP + Acetyl-CoA + HCO3- <=> ADP + Orthophosphate + Malonyl-CoA (R00742, EC 6.4.1.2). Catalysed by acetyl-CoA carboxylase, biotin carboxylase subunit: accC (ACQ450_06250).
  Phosphoenolpyruvate => Pyruvate. Nucleoside triphosphate + Pyruvate <=> NDP + Phosphoenolpyruvate (R02320, EC 2.7.1.40). Catalysed by pyruvate kinase: pyk.
  (S)-Malate <=> Fumarate. (S)-Malate <=> Fumarate + H2O (R01082, EC 4.2.1.2). Catalysed by fumarate hydratase, class II: fumC (ACQ450_07025).
